A KEGG organism pathway
Organism: Treponema sp. OMZ 838 (Prokaryotes > Bacteria > Spirochaetota > Treponema)
Derived from the reference map by orthology, which does not show that the pathway is active here.

[Reactions]
Phosphatidate => CDP-diacylglycerol. CTP + Phosphatidate <=> Diphosphate + CDP-diacylglycerol (R01799, EC 2.7.7.41). Catalysed by phosphatidate cytidylyltransferase: JO41_11215.
sn-Glycero-3-phosphocholine => sn-Glycerol 3-phosphate + Choline. sn-Glycero-3-phosphocholine + H2O <=> Choline + sn-Glycerol 3-phosphate (R01030, EC 3.1.4.46). Catalysed by glycerophosphoryl diester phosphodiesterase: JO41_05075.
sn-Glycerol 3-phosphate <=> Glycerone phosphate. sn-Glycerol 3-phosphate + NAD+ <=> Glycerone phosphate + NADH + H+ (R00842, EC 1.1.1.94). Catalysed by glycerol-3-phosphate dehydrogenase (NAD(P)+): JO41_11070.
1-Acyl-sn-glycerol 3-phosphate => Phosphatidate. Phosphatidate + CoA <=> 1-Acyl-sn-glycerol 3-phosphate + Acyl-CoA (R02241, EC 2.3.1.51). Catalysed by 1-acyl-sn-glycerol-3-phosphate acyltransferase: JO41_07660.
sn-Glycerol 3-phosphate <=> Glycerone phosphate. sn-Glycerol 3-phosphate + NADP+ <=> Glycerone phosphate + NADPH + H+ (R00844, EC 1.1.1.94). Catalysed by glycerol-3-phosphate dehydrogenase (NAD(P)+): JO41_11070.
sn-Glycerol 3-phosphate <=> Glycerone phosphate. sn-Glycerol 3-phosphate + FAD <=> Glycerone phosphate + FADH2 (R00848, EC 1.1.5.3). Catalysed by glycerol-3-phosphate dehydrogenase: JO41_01035, JO41_08610.
sn-Glycero-3-phosphoethanolamine => Ethanolamine + sn-Glycerol 3-phosphate. sn-Glycero-3-phosphoethanolamine + H2O <=> Ethanolamine + sn-Glycerol 3-phosphate (R01470, EC 3.1.4.46). Catalysed by glycerophosphoryl diester phosphodiesterase: JO41_05075.
CDP-diacylglycerol => Phosphatidylglycerophosphate. CDP-diacylglycerol + sn-Glycerol 3-phosphate <=> CMP + Phosphatidylglycerophosphate (R01801, EC 2.7.8.5). Catalysed by CDP-diacylglycerol---glycerol-3-phosphate 3-phosphatidyltransferase: JO41_05455, JO41_10815.
Phosphatidylglycerol => Cardiolipin. 2 Phosphatidylglycerol <=> Cardiolipin + Glycerol (R07390, EC 2.7.8.-). Catalysed by cardiolipin synthase A/B: JO41_00890.

Name of this pathway: Glycerophospholipid metabolism - Treponema sp. OMZ 838
KEGG pathway trm00564
Class: Metabolism > Lipid metabolism
